MapMan bin: Protein biosynthesis > ribosome biogenesis > rRNA biosynthesis > post-transcriptional rRNA modification > methylation
Species: Petunia axillaris
Database: MapMan bin assignment (PLAZA 5.0)
Identifier: 17.1.1.2.1
Parent bin: Protein biosynthesis > ribosome biogenesis > rRNA biosynthesis > post-transcriptional rRNA modification
Child terms with annotated genes: Protein biosynthesis > ribosome biogenesis > rRNA biosynthesis > post-transcriptional rRNA modification > methylation > rRNA adenosine dimethylase (DIM1A) (1); Protein biosynthesis > ribosome biogenesis > rRNA biosynthesis > post-transcriptional rRNA modification > methylation > rRNA adenosine dimethylase (DIM1B) (1); Protein biosynthesis > ribosome biogenesis > rRNA biosynthesis > post-transcriptional rRNA modification > methylation > rRNA adenosine dimethylase (PFC) (1); Protein biosynthesis > ribosome biogenesis > rRNA biosynthesis > post-transcriptional rRNA modification > methylation > rRNA guanosine methyltransferase (RID2/Bud23/WBSCR22) (2); Protein biosynthesis > ribosome biogenesis > rRNA biosynthesis > post-transcriptional rRNA modification > methylation > C/D small nucleolar ribonucleoprotein (snoRNP) rRNA methylation complex (8)

Protein biosynthesis > ribosome biogenesis > rRNA biosynthesis > post-transcriptional rRNA modification > methylation > rRNA adenosine dimethylase (DIM1A) (1):
Peaxi162Scf00916g00217

Protein biosynthesis > ribosome biogenesis > rRNA biosynthesis > post-transcriptional rRNA modification > methylation > rRNA adenosine dimethylase (DIM1B) (1):
Peaxi162Scf00084g01115

Protein biosynthesis > ribosome biogenesis > rRNA biosynthesis > post-transcriptional rRNA modification > methylation > rRNA adenosine dimethylase (PFC) (1):
Peaxi162Scf00021g00524

Protein biosynthesis > ribosome biogenesis > rRNA biosynthesis > post-transcriptional rRNA modification > methylation > rRNA guanosine methyltransferase (RID2/Bud23/WBSCR22) (2):
Peaxi162Scf03693g00003 Peaxi162Scf00171g00233

Protein biosynthesis > ribosome biogenesis > rRNA biosynthesis > post-transcriptional rRNA modification > methylation > C/D small nucleolar ribonucleoprotein (snoRNP) rRNA methylation complex (8):
Peaxi162Scf00673g00440, Peaxi162Scf00647g00315, Peaxi162Scf00038g00823, Peaxi162Scf00558g00016, Peaxi162Scf00038g00822, Peaxi162Scf00014g01621, Peaxi162Scf00975g00130, Peaxi162Scf00071g02312
